A KEGG organism pathway
Organism: Carettochelys insculpta (pitted-shelled turtle) (Eukaryotes > Animals > Reptiles > Testudines)
The steps and any description are KEGG's general ones. This genome's genes are matched to them by orthology.
Only part of this genome's gene assignments is listed here.

Reaction sequence 1
(1) Acetyl-[acyl-carrier protein] + Malonyl-[acyl-carrier protein] => Acetoacetyl-[acp]. Acetyl-[acyl-carrier protein] + Malonyl-[acyl-carrier protein] <=> Acetoacetyl-[acp] + CO2 + Acyl-carrier protein (R04355, EC 2.3.1.179, 2.3.1.85). Catalysed by fatty acid synthase, animal type: FASN (142023389); 3-oxoacyl-[acyl-carrier-protein] synthase II: OXSM (142007882).
(2) Acetoacetyl-[acp] <=> (3R)-3-Hydroxybutanoyl-[acyl-carrier protein]. (3R)-3-Hydroxybutanoyl-[acyl-carrier protein] + NADP+ <=> Acetoacetyl-[acp] + NADPH + H+ (R04533, EC 2.3.1.85, 1.1.1.-). Catalysed by fatty acid synthase, animal type: FASN; carbonyl reductase 4 / 3-oxoacyl-[acyl-carrier protein] reductase beta subunit: CBR4 (142012574).
(3) (3R)-3-Hydroxybutanoyl-[acyl-carrier protein] <=> But-2-enoyl-[acyl-carrier protein]. (3R)-3-Hydroxybutanoyl-[acyl-carrier protein] <=> But-2-enoyl-[acyl-carrier protein] + H2O (R04428, EC 2.3.1.85, 4.2.1.-). Catalysed by fatty acid synthase, animal type: FASN; 3-hydroxyacyl-thioester dehydratase, animal type: HTD2 (142019142).
(4) But-2-enoyl-[acyl-carrier protein] <=> Butyryl-[acp]. Butyryl-[acp] + NADP+ <=> But-2-enoyl-[acyl-carrier protein] + NADPH + H+ (R04430, EC 2.3.1.85, 1.3.1.-). Catalysed by fatty acid synthase, animal type: FASN; mitochondrial enoyl-[acyl-carrier protein] reductase / trans-2-enoyl-CoA reductase: MECR (142001260).
(5) Butyryl-[acp] + Malonyl-[acyl-carrier protein] => 3-Oxohexanoyl-[acp]. Butyryl-[acp] + Malonyl-[acyl-carrier protein] <=> 3-Oxohexanoyl-[acp] + CO2 + Acyl-carrier protein (R04952, EC 2.3.1.179, 2.3.1.85). Catalysed by fatty acid synthase, animal type: FASN; 3-oxoacyl-[acyl-carrier-protein] synthase II: OXSM.
(6) 3-Oxohexanoyl-[acp] <=> (3R)-3-Hydroxyhexanoyl-[acyl-carrier protein]. (3R)-3-Hydroxyhexanoyl-[acyl-carrier protein] + NADP+ <=> 3-Oxohexanoyl-[acp] + NADPH + H+ (R04953, EC 2.3.1.85, 1.1.1.-). Catalysed by fatty acid synthase, animal type: FASN; carbonyl reductase 4 / 3-oxoacyl-[acyl-carrier protein] reductase beta subunit: CBR4.
(7) (3R)-3-Hydroxyhexanoyl-[acyl-carrier protein] <=> trans-Hex-2-enoyl-[acp]. (3R)-3-Hydroxyhexanoyl-[acyl-carrier protein] <=> trans-Hex-2-enoyl-[acp] + H2O (R04954, EC 2.3.1.85, 4.2.1.-). Catalysed by fatty acid synthase, animal type: FASN; 3-hydroxyacyl-thioester dehydratase, animal type: HTD2.
(8) trans-Hex-2-enoyl-[acp] <=> Hexanoyl-[acp]. Hexanoyl-[acp] + NADP+ <=> trans-Hex-2-enoyl-[acp] + NADPH + H+ (R04956, EC 2.3.1.85, 1.3.1.-). Catalysed by fatty acid synthase, animal type: FASN; mitochondrial enoyl-[acyl-carrier protein] reductase / trans-2-enoyl-CoA reductase: MECR.
(9) Hexanoyl-[acp] + Malonyl-[acyl-carrier protein] => 3-Oxooctanoyl-[acp]. Hexanoyl-[acp] + Malonyl-[acyl-carrier protein] <=> 3-Oxooctanoyl-[acp] + CO2 + Acyl-carrier protein (R04957, EC 2.3.1.179, 2.3.1.85). Catalysed by fatty acid synthase, animal type: FASN; 3-oxoacyl-[acyl-carrier-protein] synthase II: OXSM.
(10) 3-Oxooctanoyl-[acp] <=> (3R)-3-Hydroxyoctanoyl-[acyl-carrier protein]. (3R)-3-Hydroxyoctanoyl-[acyl-carrier protein] + NADP+ <=> 3-Oxooctanoyl-[acp] + NADPH + H+ (R04536, EC 2.3.1.85, 1.1.1.-). Catalysed by fatty acid synthase, animal type: FASN; carbonyl reductase 4 / 3-oxoacyl-[acyl-carrier protein] reductase beta subunit: CBR4.
(11) (3R)-3-Hydroxyoctanoyl-[acyl-carrier protein] <=> trans-Oct-2-enoyl-[acp]. (3R)-3-Hydroxyoctanoyl-[acyl-carrier protein] <=> trans-Oct-2-enoyl-[acp] + H2O (R04537, EC 2.3.1.85, 4.2.1.-). Catalysed by fatty acid synthase, animal type: FASN; 3-hydroxyacyl-thioester dehydratase, animal type: HTD2.
(12) trans-Oct-2-enoyl-[acp] <=> Octanoyl-[acp]. Octanoyl-[acp] + NADP+ <=> trans-Oct-2-enoyl-[acp] + NADPH + H+ (R04959, EC 2.3.1.85, 1.3.1.-). Catalysed by fatty acid synthase, animal type: FASN; mitochondrial enoyl-[acyl-carrier protein] reductase / trans-2-enoyl-CoA reductase: MECR.
(13) Octanoyl-[acp] + Malonyl-[acyl-carrier protein] => 3-Oxodecanoyl-[acp]. Octanoyl-[acp] + Malonyl-[acyl-carrier protein] <=> 3-Oxodecanoyl-[acp] + CO2 + Acyl-carrier protein (R04960, EC 2.3.1.179, 2.3.1.85). Catalysed by fatty acid synthase, animal type: FASN; 3-oxoacyl-[acyl-carrier-protein] synthase II: OXSM.
(14) 3-Oxodecanoyl-[acp] <=> (3R)-3-Hydroxydecanoyl-[acyl-carrier protein]. (3R)-3-Hydroxydecanoyl-[acyl-carrier protein] + NADP+ <=> 3-Oxodecanoyl-[acp] + NADPH (R04534, EC 2.3.1.85, 1.1.1.-). Catalysed by fatty acid synthase, animal type: FASN; carbonyl reductase 4 / 3-oxoacyl-[acyl-carrier protein] reductase beta subunit: CBR4.
(15) (3R)-3-Hydroxydecanoyl-[acyl-carrier protein] <=> trans-Dec-2-enoyl-[acp]. (3R)-3-Hydroxydecanoyl-[acyl-carrier protein] <=> trans-Dec-2-enoyl-[acp] + H2O (R04535, EC 2.3.1.85, 4.2.1.-). Catalysed by fatty acid synthase, animal type: FASN; 3-hydroxyacyl-thioester dehydratase, animal type: HTD2.
(16) trans-Dec-2-enoyl-[acp] <=> Decanoyl-[acp]. Decanoyl-[acp] + NADP+ <=> trans-Dec-2-enoyl-[acp] + NADPH + H+ (R04962, EC 2.3.1.85, 1.3.1.-). Catalysed by fatty acid synthase, animal type: FASN; mitochondrial enoyl-[acyl-carrier protein] reductase / trans-2-enoyl-CoA reductase: MECR.
(17) Decanoyl-[acp] + Malonyl-[acyl-carrier protein] => 3-Oxododecanoyl-[acp]. Decanoyl-[acp] + Malonyl-[acyl-carrier protein] <=> 3-Oxododecanoyl-[acp] + CO2 + Acyl-carrier protein (R04963, EC 2.3.1.179, 2.3.1.85). Catalysed by fatty acid synthase, animal type: FASN; 3-oxoacyl-[acyl-carrier-protein] synthase II: OXSM.
(18) 3-Oxododecanoyl-[acp] <=> (3R)-3-Hydroxydodecanoyl-[acyl-carrier protein]. (3R)-3-Hydroxydodecanoyl-[acyl-carrier protein] + NADP+ <=> 3-Oxododecanoyl-[acp] + NADPH + H+ (R04964, EC 2.3.1.85, 1.1.1.-). Catalysed by fatty acid synthase, animal type: FASN; carbonyl reductase 4 / 3-oxoacyl-[acyl-carrier protein] reductase beta subunit: CBR4.
(19) (3R)-3-Hydroxydodecanoyl-[acyl-carrier protein] <=> trans-Dodec-2-enoyl-[acp]. (3R)-3-Hydroxydodecanoyl-[acyl-carrier protein] <=> trans-Dodec-2-enoyl-[acp] + H2O (R04965, EC 2.3.1.85, 4.2.1.-). Catalysed by fatty acid synthase, animal type: FASN; 3-hydroxyacyl-thioester dehydratase, animal type: HTD2.
(20) trans-Dodec-2-enoyl-[acp] <=> Dodecanoyl-[acyl-carrier protein]. Dodecanoyl-[acyl-carrier protein] + NADP+ <=> trans-Dodec-2-enoyl-[acp] + NADPH + H+ (R04725, EC 2.3.1.85, 1.3.1.-). Catalysed by fatty acid synthase, animal type: FASN; mitochondrial enoyl-[acyl-carrier protein] reductase / trans-2-enoyl-CoA reductase: MECR.
(21) Dodecanoyl-[acyl-carrier protein] + Malonyl-[acyl-carrier protein] => 3-Oxotetradecanoyl-[acp]. Dodecanoyl-[acyl-carrier protein] + Malonyl-[acyl-carrier protein] <=> 3-Oxotetradecanoyl-[acp] + CO2 + Acyl-carrier protein (R04726, EC 2.3.1.179, 2.3.1.85). Catalysed by fatty acid synthase, animal type: FASN; 3-oxoacyl-[acyl-carrier-protein] synthase II: OXSM.
(22) 3-Oxotetradecanoyl-[acp] <=> (3R)-3-Hydroxytetradecanoyl-[acyl-carrier protein]. (3R)-3-Hydroxytetradecanoyl-[acyl-carrier protein] + NADP+ <=> 3-Oxotetradecanoyl-[acp] + NADPH + H+ (R04566, EC 2.3.1.85, 1.1.1.-). Catalysed by fatty acid synthase, animal type: FASN; carbonyl reductase 4 / 3-oxoacyl-[acyl-carrier protein] reductase beta subunit: CBR4.
(23) (3R)-3-Hydroxytetradecanoyl-[acyl-carrier protein] <=> trans-Tetradec-2-enoyl-[acp]. (3R)-3-Hydroxytetradecanoyl-[acyl-carrier protein] <=> trans-Tetradec-2-enoyl-[acp] + H2O (R04568, EC 2.3.1.85, 4.2.1.-). Catalysed by fatty acid synthase, animal type: FASN; 3-hydroxyacyl-thioester dehydratase, animal type: HTD2.
(24) trans-Tetradec-2-enoyl-[acp] <=> Tetradecanoyl-[acp]. Tetradecanoyl-[acp] + NADP+ <=> trans-Tetradec-2-enoyl-[acp] + NADPH + H+ (R04967, EC 2.3.1.85, 1.3.1.-). Catalysed by fatty acid synthase, animal type: FASN; mitochondrial enoyl-[acyl-carrier protein] reductase / trans-2-enoyl-CoA reductase: MECR.
(25) Tetradecanoyl-[acp] + Malonyl-[acyl-carrier protein] => 3-Oxohexadecanoyl-[acp]. Tetradecanoyl-[acp] + Malonyl-[acyl-carrier protein] <=> 3-Oxohexadecanoyl-[acp] + CO2 + Acyl-carrier protein (R04968, EC 2.3.1.179, 2.3.1.85). Catalysed by fatty acid synthase, animal type: FASN; 3-oxoacyl-[acyl-carrier-protein] synthase II: OXSM.
(26) 3-Oxohexadecanoyl-[acp] <=> (3R)-3-Hydroxypalmitoyl-[acyl-carrier protein]. (3R)-3-Hydroxypalmitoyl-[acyl-carrier protein] + NADP+ <=> 3-Oxohexadecanoyl-[acp] + NADPH + H+ (R04543, EC 2.3.1.85, 1.1.1.-). Catalysed by fatty acid synthase, animal type: FASN; carbonyl reductase 4 / 3-oxoacyl-[acyl-carrier protein] reductase beta subunit: CBR4.
(27) (3R)-3-Hydroxypalmitoyl-[acyl-carrier protein] <=> trans-Hexadec-2-enoyl-[acp]. (3R)-3-Hydroxypalmitoyl-[acyl-carrier protein] <=> trans-Hexadec-2-enoyl-[acp] + H2O (R04544, EC 2.3.1.85, 4.2.1.-). Catalysed by fatty acid synthase, animal type: FASN; 3-hydroxyacyl-thioester dehydratase, animal type: HTD2.
(28) trans-Hexadec-2-enoyl-[acp] <=> Hexadecanoyl-[acp]. Hexadecanoyl-[acp] + NADP+ <=> trans-Hexadec-2-enoyl-[acp] + NADPH + H+ (R04970, EC 2.3.1.85, 1.3.1.-). Catalysed by fatty acid synthase, animal type: FASN; mitochondrial enoyl-[acyl-carrier protein] reductase / trans-2-enoyl-CoA reductase: MECR.

Reaction sequence 2
(1) Acetyl-CoA <=> Malonyl-CoA. ATP + Acetyl-CoA + HCO3- <=> ADP + Orthophosphate + Malonyl-CoA (R00742, EC 6.4.1.2). Catalysed by acetyl-CoA carboxylase / biotin carboxylase 2: ACACB (142022621); acetyl-CoA carboxylase / biotin carboxylase 1: ACACA (142023146).
(2) Malonyl-CoA => Malonyl-[acyl-carrier protein]. Malonyl-CoA + Acyl-carrier protein <=> CoA + Malonyl-[acyl-carrier protein] (R01626, EC 2.3.1.39, 2.3.1.85). Catalysed by [acyl-carrier-protein] S-malonyltransferase: MCAT (142007159); fatty acid synthase, animal type: FASN.
(3) From the substrate of step 1: Acetyl-CoA => Acetyl-[acyl-carrier protein]. Acetyl-CoA + Acyl-carrier protein <=> CoA + Acetyl-[acyl-carrier protein] (R01624, EC 2.3.1.85). Catalysed by fatty acid synthase, animal type: FASN.
(4) Acetyl-[acyl-carrier protein] + Malonyl-[acyl-carrier protein] => Acetoacetyl-[acp]. Reaction R04355 (FASN, OXSM), as in step 1 of reaction sequence 1.

Further reactions
Hexadecanoic acid => Palmitoyl-CoA. ATP + Hexadecanoic acid + CoA <=> AMP + Palmitoyl-CoA + Diphosphate (R01280, EC 6.2.1.3). Catalysed by long-chain-fatty-acid---CoA ligase: ACSL1 (142012534), ACSL5 (142015574), ACSL3 (142018615), ACSL4 (142020311), ACSL6 (142020976); long-chain-fatty-acid---CoA ligase: ACSBG2 (142002352), ACSBG1 (142019598).
Acyl-[acyl-carrier protein] + Malonyl-[acyl-carrier protein] => 3-Oxoacyl-[acyl-carrier protein]. Acyl-[acyl-carrier protein] + Malonyl-[acyl-carrier protein] <=> 3-Oxoacyl-[acyl-carrier protein] + CO2 + Acyl-carrier protein (R02768, EC 2.3.1.179). Catalysed by 3-oxoacyl-[acyl-carrier-protein] synthase II: OXSM.
3-Oxoacyl-[acyl-carrier protein] <=> (3R)-3-Hydroxyacyl-[acyl-carrier protein]. (3R)-3-Hydroxyacyl-[acyl-carrier protein] + NADP+ <=> 3-Oxoacyl-[acyl-carrier protein] + NADPH + H+ (R02767, EC 1.1.1.-). Catalysed by carbonyl reductase 4 / 3-oxoacyl-[acyl-carrier protein] reductase beta subunit: CBR4.
(3R)-3-Hydroxyacyl-[acyl-carrier protein] <=> trans-2,3-Dehydroacyl-[acyl-carrier protein]. (3R)-3-Hydroxyacyl-[acyl-carrier protein] <=> trans-2,3-Dehydroacyl-[acyl-carrier protein] + H2O (R10208, EC 4.2.1.-). Catalysed by 3-hydroxyacyl-thioester dehydratase, animal type: HTD2.
trans-2,3-Dehydroacyl-[acyl-carrier protein] <=> Acyl-[acyl-carrier protein]. Acyl-[acyl-carrier protein] + NADP+ <=> trans-2,3-Dehydroacyl-[acyl-carrier protein] + NADPH + H+ (R01404, EC 1.3.1.-). Catalysed by fatty acid synthase, animal type: FASN; mitochondrial enoyl-[acyl-carrier protein] reductase / trans-2-enoyl-CoA reductase: MECR.
Hexadecanoyl-[acp] + Malonyl-[acyl-carrier protein] => 3-Oxostearoyl-[acp]. Hexadecanoyl-[acp] + Malonyl-[acyl-carrier protein] <=> 3-Oxostearoyl-[acp] + Acyl-carrier protein + CO2 (R07762, EC 2.3.1.179). Catalysed by 3-oxoacyl-[acyl-carrier-protein] synthase II: OXSM.
Octanoyl-[acp] => Octanoic acid. Octanoyl-[acp] + H2O <=> Acyl-carrier protein + Octanoic acid (R08157, EC 3.1.2.21). Catalysed by medium-chain acyl-[acyl-carrier-protein] hydrolase: OLAH (142008320).
Decanoyl-[acp] => Decanoic acid. Decanoyl-[acp] + H2O <=> Acyl-carrier protein + Decanoic acid (R08158, EC 3.1.2.21). Catalysed by medium-chain acyl-[acyl-carrier-protein] hydrolase: OLAH.
Dodecanoyl-[acyl-carrier protein] => Dodecanoic acid. Dodecanoyl-[acyl-carrier protein] + H2O <=> Acyl-carrier protein + Dodecanoic acid (R04014, EC 3.1.2.21). Catalysed by medium-chain acyl-[acyl-carrier-protein] hydrolase: OLAH.
Tetradecanoyl-[acp] => Tetradecanoic acid. Tetradecanoyl-[acp] + H2O <=> Acyl-carrier protein + Tetradecanoic acid (R08159, EC 3.1.2.14). Catalysed by fatty acid synthase, animal type: FASN.
Hexadecanoyl-[acp] => Hexadecanoic acid. Hexadecanoyl-[acp] + H2O <=> Acyl-carrier protein + Hexadecanoic acid (R01706, EC 2.3.1.85). Catalysed by fatty acid synthase, animal type: FASN.
Malonyl-CoA + Acetyl-CoA => Long-chain fatty acid. Acetyl-CoA + n Malonyl-CoA + 2n NADPH + 2n H+ <=> Long-chain fatty acid + n CO2 + 2n NADP+ + (n+1) CoA + n H2O (R05188, EC 2.3.1.85). Catalysed by fatty acid synthase, animal type: FASN.
Long-chain fatty acid => Long-chain acyl-CoA. ATP + Long-chain fatty acid + CoA <=> AMP + Diphosphate + Long-chain acyl-CoA (R00390, EC 6.2.1.3). Catalysed by long-chain-fatty-acid---CoA ligase: ACSL1, ACSL5, ACSL3, ACSL4, ACSL6; long-chain-fatty-acid---CoA ligase: ACSBG2, ACSBG1.
Malonate => Malonyl-CoA. ATP + Malonate + CoA <=> AMP + Diphosphate + Malonyl-CoA (R12300, EC 6.2.1.76, 6.2.1.-). Catalysed by malonyl-CoA/methylmalonyl-CoA synthetase: ACSF3 (142020667).
Long-chain acyl-[acyl-carrier protein] => Long-chain fatty acid. Long-chain acyl-[acyl-carrier protein] + H2O <=> Acyl-carrier protein + Long-chain fatty acid (R12329, EC 3.1.2.21). Catalysed by medium-chain acyl-[acyl-carrier-protein] hydrolase: OLAH.

Other genes on the map
HSD17B8 (142024183): (RefSeq) (3R)-3-hydroxyacyl-CoA dehydrogenase [K13370; EC 1.1.1.62, 1.1.1.239]

This pathway is Fatty acid biosynthesis - Carettochelys insculpta (pitted-shelled turtle).
KEGG pathway ciz00061
Class: Metabolism > Lipid metabolism

Modules complete in this genome
beta-Oxidation, acyl-CoA synthesis (M00086)
Fatty acid biosynthesis, initiation (M00082)
Fatty acid biosynthesis, elongation (M00083)
Fatty acid biosynthesis in mitochondria, animals (M00873)
